RNA processing > organelle machinery > RNA modification > C-to-U RNA editing > PPR-type RNA editing factor activities > RNA editing factor (SLO4)
Oryza brachyantha, MapMan bin assignment (PLAZA 5.0)

Identifier: 16.11.3.3.4.38
Parent bin: RNA processing > organelle machinery > RNA modification > C-to-U RNA editing > PPR-type RNA editing factor activities

Genes assigned to this bin (1):
- LOC102716408 (pentatricopeptide repeat-containing protein At4g38010-like)
